A KEGG organism pathway
Organism: Grimontia hollisae (Prokaryotes > Bacteria > other Gammaproteobacteria > Grimontia)
Genes are placed on KEGG's reference pathway by orthology. The organism may not use every step.

[Reaction sequence 1]
1. L-Glutamate => gamma-L-Glutamyl-L-cysteine. ATP + L-Glutamate + L-Cysteine <=> ADP + Orthophosphate + gamma-L-Glutamyl-L-cysteine (R00894, EC 6.3.2.2). Catalysed by glutamate---cysteine ligase: AL542_06655.
2. gamma-L-Glutamyl-L-cysteine => Glutathione. ATP + gamma-L-Glutamyl-L-cysteine + Glycine <=> ADP + Orthophosphate + Glutathione (R00497, EC 6.3.2.3). Catalysed by glutathione synthase: AL542_07035; glutathione synthase: AL542_02900.

[Further reactions]
  5-Oxoproline => L-Glutamate. ATP + 5-Oxoproline + 2 H2O <=> ADP + Orthophosphate + L-Glutamate (R00251, EC 3.5.2.9). Catalysed by 5-oxoprolinase (ATP-hydrolysing) subunit A: AL542_03385, AL542_00915.
  NADPH + Glutathione disulfide => NADP+ + Glutathione. 2 Glutathione + NADP+ <=> Glutathione disulfide + NADPH + H+ (R00115, EC 1.8.1.7). Catalysed by glutathione reductase (NADPH): AL542_09355.
  Glutathione => Cys-Gly + L-Glutamate. Glutathione + H2O <=> Cys-Gly + L-Glutamate (R00494, EC 3.4.19.13). Catalysed by gamma-glutamyltranspeptidase / glutathione hydrolase: ggt (AL542_10150).
  Cys-Gly => Glycine + L-Cysteine. Cys-Gly + H2O <=> L-Cysteine + Glycine (R00899, EC 3.4.11.1, 3.4.11.2, 3.4.11.23, 3.4.13.-). Catalysed by leucyl aminopeptidase: AL542_12070; aminopeptidase N: AL542_17020; dipeptidase D: AL542_13295; PepB aminopeptidase: AL542_13070.
  Glutathione + L-Amino acid => (5-L-Glutamyl)-L-amino acid + Cys-Gly. Glutathione + L-Amino acid <=> Cys-Gly + (5-L-Glutamyl)-L-amino acid (R01262, EC 2.3.2.2). Catalysed by gamma-glutamyltranspeptidase / glutathione hydrolase: ggt.
  R-S-Glutathione => R-S-Cysteinylglycine + L-Glutamate. R-S-Glutathione + H2O <=> R-S-Cysteinylglycine + L-Glutamate (R03916, EC 2.3.2.2). Catalysed by gamma-glutamyltranspeptidase / glutathione hydrolase: ggt.
  R-S-Cysteinylglycine => S-Substituted L-cysteine + Glycine. R-S-Cysteinylglycine + H2O <=> S-Substituted L-cysteine + Glycine (R04951, EC 3.4.11.1, 3.4.11.2, 3.4.11.23, 3.4.13.-). Catalysed by leucyl aminopeptidase: AL542_12070; aminopeptidase N: AL542_17020; dipeptidase D: AL542_13295; PepB aminopeptidase: AL542_13070.
  Glutathione => Glutathione disulfide. 2 Glutathione + ROOH <=> Glutathione disulfide + H2O + ROH (R12578, EC 1.11.1.27). Catalysed by glutathione-dependent peroxiredoxin: AL542_08415.
  NADP+ => NADPH. Isocitrate + NADP+ <=> 2-Oxoglutarate + CO2 + NADPH + H+ (R00267, EC 1.1.1.42). Catalysed by isocitrate dehydrogenase: AL542_14515.
  NADP+ => NADPH. 6-Phospho-D-gluconate + NADP+ <=> D-Ribulose 5-phosphate + CO2 + NADPH + H+ (R01528, EC 1.1.1.44). Catalysed by 6-phosphogluconate dehydrogenase: AL542_15210.
  NADP+ => NADPH. beta-D-Glucose 6-phosphate + NADP+ <=> D-Glucono-1,5-lactone 6-phosphate + NADPH + H+ (R02736, EC 1.1.1.363, 1.1.1.49). Catalysed by glucose-6-phosphate 1-dehydrogenase: AL542_15220.
  Putrescine => Spermidine. S-Adenosylmethioninamine + Putrescine <=> 5'-Methylthioadenosine + Spermidine (R01920, EC 2.5.1.16). Catalysed by spermidine synthase: AL542_04050.
  Cadaverine => Aminopropylcadaverine. S-Adenosylmethioninamine + Cadaverine <=> 5'-Methylthioadenosine + Aminopropylcadaverine (R08359, EC 2.5.1.16). Catalysed by spermidine synthase: AL542_04050.

This pathway is Glutathione metabolism - Grimontia hollisae.
KEGG pathway gho00480
Class: Metabolism > Metabolism of other amino acids

[Modules complete in this genome]
  Glutathione biosynthesis, glutamate => glutathione (M00118)
